Organism: Flavobacterium cupreum. Proteins placed by automatic annotation (unreviewed entries).

Member: glucose-6-phosphate isomerase (EC 5.3.1.9). Genes: pgi (D0817_14325, A0A434A5X2)
  alpha-D-glucose 6-phosphate = beta-D-fructose 6-phosphate [RHEA:11816]
Member: triose-phosphate isomerase (EC 5.3.1.1). Genes: tpiA (D0817_06300, A0A434AAX1)
  D-glyceraldehyde 3-phosphate = dihydroxyacetone phosphate [RHEA:18585]
Member: phosphoenolpyruvate carboxykinase (ATP) (EC 4.1.1.49). Genes: pckA (D0817_08635, A0A434A9W8)
  oxaloacetate + ATP = phosphoenolpyruvate + ADP + CO2 [RHEA:18617]

Pathway: gluconeogenesis (carbohydrate biosynthesis) in Flavobacterium cupreum.
